A KEGG organism pathway
Organism: Gilvimarinus sp. DA14 (Prokaryotes > Bacteria > other Gammaproteobacteria > Gilvimarinus)
The steps and any description are KEGG's general ones. This genome's genes are matched to them by orthology.
Only part of this genome's gene assignments is listed here.

[Reaction sequence 1]
(1) Phosphoenolpyruvate + CO2 => Oxaloacetate. Orthophosphate + Oxaloacetate <=> H2O + Phosphoenolpyruvate + CO2 (R00345, EC 4.1.1.31). Catalysed by phosphoenolpyruvate carboxylase: ppc (NHM04_09000).
(2) Oxaloacetate => (S)-Malate. (S)-Malate + NAD+ <=> Oxaloacetate + NADH + H+ (R00342, EC 1.1.1.37). Catalysed by malate dehydrogenase: NHM04_17140.

[Reaction sequence 2 (genes listed for only part of it)]
(1) CO2 + D-Ribulose 1,5-bisphosphate => 3-Phospho-D-glycerate. Reaction R00024.
(2) 3-Phospho-D-glycerate => 3-Phospho-D-glyceroyl phosphate. Reaction R01512.
(3) 3-Phospho-D-glyceroyl phosphate => D-Glyceraldehyde 3-phosphate. D-Glyceraldehyde 3-phosphate + Orthophosphate + NAD+ <=> 3-Phospho-D-glyceroyl phosphate + NADH + H+ (R01061, EC 1.2.1.12). Catalysed by glyceraldehyde 3-phosphate dehydrogenase (phosphorylating): gap (NHM04_01165).
(4) D-Glyceraldehyde 3-phosphate <=> Glycerone phosphate (R01015, EC 5.3.1.1). Catalysed by triosephosphate isomerase (TIM): tpiA (NHM04_14760), tpiA (NHM04_15835).
(5) D-Glyceraldehyde 3-phosphate + Glycerone phosphate => D-Fructose 1,6-bisphosphate. D-Fructose 1,6-bisphosphate <=> Glycerone phosphate + D-Glyceraldehyde 3-phosphate (R01068, EC 4.1.2.13). Catalysed by fructose-bisphosphate aldolase, class II: fbaA (NHM04_04285); fructose-bisphosphate aldolase, class I: NHM04_00955, NHM04_01115.
(6) D-Fructose 1,6-bisphosphate => D-Fructose 6-phosphate. D-Fructose 1,6-bisphosphate + H2O <=> D-Fructose 6-phosphate + Orthophosphate (R00762, EC 3.1.3.11). Catalysed by fructose-1,6-bisphosphatase I: NHM04_15840; fructose-1,6-bisphosphatase III: NHM04_04280.
(7) D-Fructose 6-phosphate + D-Glyceraldehyde 3-phosphate <=> D-Erythrose 4-phosphate + D-Xylulose 5-phosphate (R01067, EC 2.2.1.1). Catalysed by transketolase: tkt (NHM04_09325).
(8) D-Erythrose 4-phosphate + Glycerone phosphate => Sedoheptulose 1,7-bisphosphate. Sedoheptulose 1,7-bisphosphate <=> Glycerone phosphate + D-Erythrose 4-phosphate (R01829, EC 4.1.2.13). Catalysed by fructose-bisphosphate aldolase, class II: fbaA; fructose-bisphosphate aldolase, class I: NHM04_00955, NHM04_01115.
(9) From the product of step 7: D-Erythrose 4-phosphate + D-Fructose 6-phosphate => Sedoheptulose 7-phosphate + D-Glyceraldehyde 3-phosphate. Sedoheptulose 7-phosphate + D-Glyceraldehyde 3-phosphate <=> D-Erythrose 4-phosphate + D-Fructose 6-phosphate (R08575, EC 2.2.1.2). Catalysed by transaldolase: tal (NHM04_05015).
(10) From the product of step 8: Sedoheptulose 1,7-bisphosphate => Sedoheptulose 7-phosphate. Reaction R01845.
(11) Sedoheptulose 7-phosphate + D-Glyceraldehyde 3-phosphate <=> D-Ribose 5-phosphate + D-Xylulose 5-phosphate (R01641, EC 2.2.1.1). Catalysed by transketolase: tkt.
(12) D-Ribose 5-phosphate <=> D-Ribulose 5-phosphate (R01056, EC 5.3.1.6). Catalysed by ribose 5-phosphate isomerase A: rpiA (NHM04_12185).
(13) From the product of step 11: D-Xylulose 5-phosphate => D-Ribulose 5-phosphate. D-Ribulose 5-phosphate <=> D-Xylulose 5-phosphate (R01529, EC 5.1.3.1). Catalysed by ribulose-phosphate 3-epimerase: rpe (NHM04_15335).
(14) D-Ribulose 5-phosphate => D-Ribulose 1,5-bisphosphate. Reaction R01523.

The pathway described above: Carbon fixation in photosynthetic organisms - Gilvimarinus sp. DA14
KEGG pathway gil00710
Class: Metabolism > Energy metabolism

[Modules complete in this genome]
CAM (Crassulacean acid metabolism), dark (M00168)
